MapMan bin: Vesicle trafficking > endocytic trafficking > Retromer-mediated protein recycling > Retromer complex
Species: Triticum aestivum
Database: MapMan bin assignment (PLAZA 5.0)
Identifier: 22.4.2.1
Parent bin: Vesicle trafficking > endocytic trafficking > Retromer-mediated protein recycling
Child terms with annotated genes: Vesicle trafficking > endocytic trafficking > Retromer-mediated protein recycling > Retromer complex > component VPS35 (2); Vesicle trafficking > endocytic trafficking > Retromer-mediated protein recycling > Retromer complex > component VPS29 (3); Vesicle trafficking > endocytic trafficking > Retromer-mediated protein recycling > Retromer complex > component VPS26 (3)

Vesicle trafficking > endocytic trafficking > Retromer-mediated protein recycling > Retromer complex > component VPS35 (2):
LOC123105482 LOC123123265

Vesicle trafficking > endocytic trafficking > Retromer-mediated protein recycling > Retromer complex > component VPS29 (3):
- LOC123127436 (vacuolar protein sorting-associated protein 29)
- LOC123137084 (vacuolar protein sorting-associated protein 29)
- LOC123144519 (vacuolar protein sorting-associated protein 29)

Vesicle trafficking > endocytic trafficking > Retromer-mediated protein recycling > Retromer complex > component VPS26 (3):
- LOC123086144 (vacuolar protein sorting-associated protein 26A)
- LOC123096950 (vacuolar protein sorting-associated protein 26A)
- LOC123172597 (vacuolar protein sorting-associated protein 26A)
